MapMan bin: RNA biosynthesis > RNA polymerase II-dependent transcription > transcription initiation > TATA box-binding protein (TBP) regulation
Species: Pisum sativum
Database: MapMan bin assignment (PLAZA 5.0)
Identifier: 15.3.3.6
Parent bin: RNA biosynthesis > RNA polymerase II-dependent transcription > transcription initiation
Child terms with annotated genes: RNA biosynthesis > RNA polymerase II-dependent transcription > transcription initiation > TATA box-binding protein (TBP) regulation > NC2 regulator heterodimer (5); RNA biosynthesis > RNA polymerase II-dependent transcription > transcription initiation > TATA box-binding protein (TBP) regulation > TBP-associated factor (MOT1) (1)

RNA biosynthesis > RNA polymerase II-dependent transcription > transcription initiation > TATA box-binding protein (TBP) regulation > NC2 regulator heterodimer (5):
Psat4g043760, Psat1g027000, Psat5g224160, Psat0s3383g0080, Psat4g189760

RNA biosynthesis > RNA polymerase II-dependent transcription > transcription initiation > TATA box-binding protein (TBP) regulation > TBP-associated factor (MOT1) (1):
Psat7g148080
